Organism: Camelina sativa
Source: PlantRegMap
Method: promoter motif matches that lie in conserved elements or pass the FunTFBS conservation filter

Targets with a functional binding site (FunTFBS) (206):
Csa00441s060, Csa00441s070, Csa00510s020, Csa00511s180, Csa01g001590, Csa01g002030, Csa01g011360, Csa01g011370, Csa01g012320, Csa01g017400, Csa01g018210, Csa01g020890, Csa01g020900, Csa01g021740, Csa01g023410, Csa01g023600, Csa01g024090, Csa01g027990, Csa01g032680, Csa02g023310, Csa02g044960, Csa02g048920, Csa02g055570, Csa02g059140, Csa02g059990,
Csa02g073590, Csa02g074260, Csa02g074340, Csa03g002800, Csa03g002810, Csa03g019530, Csa03g026940, Csa03g032440, Csa03g053440, Csa04g012340, Csa04g015900, Csa04g029710, Csa04g030570, Csa04g030580, Csa04g033520, Csa04g037470, Csa04g039080, Csa04g041970, Csa04g046870, Csa04g049660, Csa04g050350, Csa04g055470, Csa04g063280, Csa05g005690, Csa05g006730,
Csa05g006740, Csa05g009460, Csa05g009680, Csa05g012220, Csa05g024410, Csa05g030600, Csa05g041910, Csa05g067420, Csa05g085410, Csa05g094300, Csa06g020620, Csa06g021270, Csa06g021280, Csa06g021310, Csa06g022180, Csa06g023220, Csa06g026760, Csa06g027320, Csa06g027700, Csa06g027710, Csa06g039470, Csa06g043180, Csa06g044990, Csa06g048790, Csa06g050290,
Csa07g004500, Csa07g010180, Csa07g016280, Csa07g034140, Csa07g043120, Csa07g055130, Csa07g060850, Csa08g007220, Csa08g010610, Csa08g055440, Csa08g056440, Csa08g057130, Csa09g002590, Csa09g004750, Csa09g048030, Csa09g053080, Csa09g070350, Csa09g072260, Csa09g072440, Csa09g085860, Csa09g087780, Csa09g092560, Csa09g097060, Csa10g002890, Csa10g006590,
Csa10g006600, Csa10g006610, Csa10g008080, Csa10g012810, Csa10g013380, Csa10g018680, Csa10g023240, Csa10g032470, Csa10g047550, Csa11g014400, Csa11g014450, Csa11g020540, Csa11g022780, Csa11g027660, Csa11g053990, Csa11g055240, Csa11g058830, Csa11g059600, Csa11g072400, Csa11g083380, Csa11g083630, Csa11g084930, Csa11g098900, Csa11g102600, Csa11g103370,
Csa12g001860, Csa12g003430, Csa12g009940, Csa12g014160, Csa12g025470, Csa12g029300, Csa12g029450, Csa12g030300, Csa12g034270, Csa12g036800, Csa12g043080, Csa12g047150, Csa12g051510, Csa12g082250, Csa12g082530, Csa13g009520, Csa13g017970, Csa13g022130, Csa13g022140, Csa13g023240, Csa13g034130, Csa13g052400, Csa13g052950, Csa14g004370, Csa14g004380,
Csa14g015530, Csa14g016210, Csa14g018170, Csa14g030300, Csa14g041860, Csa14g042610, Csa14g054440, Csa14g054450, Csa14g064500, Csa15g002100, Csa15g007430, Csa15g009960, Csa15g013970, Csa15g013990, Csa15g020210, Csa15g026460, Csa15g082830, Csa16g008940, Csa16g022980, Csa16g028480, Csa16g046720, Csa16g050920, Csa16g052440, Csa16g053310, Csa16g053840,
Csa16g056030, Csa17g001190, Csa17g001200, Csa17g005290, Csa17g021340, Csa17g030140, Csa17g042050, Csa17g079090, Csa18g022870, Csa18g024070, Csa18g025010, Csa18g025700, Csa18g029510, Csa18g029520, Csa18g029690, Csa18g030680, Csa18g030690, Csa18g036640, Csa18g037310, Csa18g039670, Csa19g003120, Csa19g003300, Csa19g005340, Csa19g008500, Csa19g014120,
Csa19g018720, Csa19g021530, Csa19g023170, Csa19g037980, Csa20g009660, Csa20g051520

Regulon: Csa17g006900 targets
